Organism: Mus musculus (translated from human by orthology)
Evidence: text mining, prediction, high-throughput screens or automatic expansion of pathway diagrams; not curated as such by hand

Text-mined or predicted regulation:
Transcription factors without a cited paper, each regulates transcription of [this gene product]: Brca1, Ets1, Max, Myc, Six5, Zbtb33 [ENCODE-proximal]; Cebpa, Egr1, Esr1 [PAZAR, DoRothEA confidence D]; Ctcf, Foxa1 [ENCODE-proximal, PAZAR, DoRothEA confidence D]; E2f2 [RegNetwork, TRED, DoRothEA confidence D]; Elk1 [ARACNe-GTEx, ReMap, DoRothEA confidence C]; Esr2, Foxj2, Smad5, Znf207 [ReMap, DoRothEA confidence D]; Thap11 [HOCOMOCO, ReMap, DoRothEA confidence C]

Target: Nop14
Identifier: Q8R3N1
Protein name: Nucleolar protein 14